# Peroxisome - Chiloscyllium punctatum (brownbanded bambooshark)
KEGG pathway cpun04146
Organism: Chiloscyllium punctatum (brownbanded bambooshark) (Eukaryotes > Animals > other Vertebrates > Cartilaginous fishes)
Projected from a reference pathway through KEGG orthologs, so not all of it need apply to this organism.
Class: Cellular Processes > Transport and catabolism

Interactions and regulation (reference wiring, genes placed by orthology)
pex1 is linked to 140453820 [PEX6] (relation type not given).
140453820 [PEX6] is linked to pex26 (relation type not given).
pex7 is linked to pex5la (relation type not given).
pex5la is linked to pex14 (relation type not given).
pex13 is linked to pex14 (relation type not given).

Genes
idh2 (140468758): isocitrate dehydrogenase [K00031; EC 1.1.1.42]
idh1 (140481990): isocitrate dehydrogenase [K00031; EC 1.1.1.42]
140483617: isocitrate dehydrogenase [K00031; EC 1.1.1.42]
140483790: xanthine dehydrogenase-like [K00106; EC 1.17.1.4, 1.17.3.2]
acox1 (140463823): acyl-CoA oxidase [K00232; EC 1.3.3.6]
acox3 (140479552): acyl-CoA oxidase [K00232; EC 1.3.3.6]
dao.2 (140488126): D-amino-acid oxidase [K00273; EC 1.4.3.3]
pipox (140491482): sarcosine oxidase / L-pipecolate oxidase [K00306; EC 1.5.3.1, 1.5.3.7]
phyh (140467022): phytanoyl-CoA hydroxylase [K00477; EC 1.14.11.18]
gnpat (140464172): glyceronephosphate O-acyltransferase [K00649; EC 2.3.1.42]
agps (140482130): alkyldihydroxyacetonephosphate synthase [K00803; EC 2.5.1.26]
agxta (140479114): alanine-glyoxylate transaminase / serine-glyoxylate transaminase / serine-pyruvate transaminase [K00830; EC 2.6.1.44, 2.6.1.45, 2.6.1.51]
mvk (140488114): mevalonate kinase [K00869; EC 2.7.1.36]
mlycd (140496335): malonyl-CoA decarboxylase [K01578; EC 4.1.1.9]
hmgcl (140453613): hydroxymethylglutaryl-CoA lyase [K01640; EC 4.1.3.4]
hmgcll1 (140464724): hydroxymethylglutaryl-CoA lyase [K01640; EC 4.1.3.4]
amacr (140479577): alpha-methylacyl-CoA racemase [K01796; EC 5.1.99.4]
140495872: long-chain-fatty-acid--CoA ligase 1-like isoform X1 [K01897; EC 6.2.1.3]
nudt13 (140484727): NAD+ diphosphatase [K03426; EC 3.6.1.22]
nudt12 (140485115): NAD+ diphosphatase [K03426; EC 3.6.1.22]
cat (140493408): catalase [K03781; EC 1.11.1.6]
sod2 (140483124): superoxide dismutase, Fe-Mn family [K04564; EC 1.15.1.1]
140466676: ATP-binding cassette, subfamily D (ALD), member 2 [K05676; EC 7.6.2.4]
abcd3a (140480055): ATP-binding cassette, subfamily D (ALD), member 3 [K05677; EC 7.6.2.4]
abcd4 (140476114): ATP-binding cassette, subfamily D (ALD), member 4 [K05678; EC 7.6.2.8]
crot (140480667): carnitine O-octanoyltransferase [K05940; EC 2.3.1.137]
pex2 (140477441): peroxin-2 [K06664; EC 2.3.2.27, 2.3.2.36]
acaa1 (140480858): acetyl-CoA acyltransferase 1 [K07513; EC 2.3.1.16]
pecr (140482492): peroxisomal trans-2-enoyl-CoA reductase [K07753; EC 1.3.1.38]
140469119: solute carrier family 27 (fatty acid transporter), member 2 [K08746; EC 6.2.1.-, 6.2.1.3]
scp2a (140479867): sterol carrier protein 2 [K08764; EC 2.3.1.176]
140483802: 3alpha,7alpha,12alpha-trihydroxy-5beta-cholestanoyl-CoA 24-hydroxylase [K10214; EC 1.17.99.3]
140458849: dehydrogenase/reductase SDR family member 4 [K11147; EC 1.1.-.-]
prdx5 (140473107): peroxiredoxin 5 [K11187; EC 1.11.1.24]
hao1 (140483299): (S)-2-hydroxy-acid oxidase [K11517; EC 1.1.3.15]
hao2 (140486301): (S)-2-hydroxy-acid oxidase [K11517; EC 1.1.3.15]
140495715: (S)-2-hydroxy-acid oxidase [K11517; EC 1.1.3.15]
hacl1 (140480605): 2-hydroxyacyl-CoA lyase [K12261; EC 4.1.2.63]
hsd17b4 (140485834): (3R)-3-hydroxyacyl-CoA dehydrogenase / 3a,7a,12a-trihydroxy-5b-cholest-24-enoyl-CoA hydratase / enoyl-CoA hydratase 2 [K12405; EC 1.1.1.-, 4.2.1.107, 4.2.1.119]
decr2 (140464510): 2,4-dienoyl-CoA reductase [(3E)-enoyl-CoA-producing], peroxisomal [K13237; EC 1.3.1.124]
nos2b (140491547): nitric-oxide synthase, inducible [K13241; EC 1.14.13.39]
pex16 (140493464): peroxin-16 [K13335]
pex3 (140482734): peroxin-3 [K13336]
pex1 (140480428): peroxin-1 [K13338; EC 3.6.4.-]
140453820: peroxin-6 [K13339; EC 3.6.4.-]
pex26 (140458196): peroxin-26 [K13340]
pex7 (140459871): peroxin-7 [K13341]
pex5la (140478929): peroxin-5 [K13342]
pex14 (140486916): peroxin-14 [K13343]
pex13 (140483074): peroxin-13 [K13344]
pex12 (140491329): peroxin-12 [K13345]
pex10 (140486986): peroxin-10 [K13346; EC 2.3.2.27]
mpv17 (140463538): protein Mpv17 [K13348]
140494795: protein Mpv17 [K13348]
pxmp4 (140462875): peroxisomal membrane protein 4 [K13350]
pex11a (140469015): peroxin-11A [K13351]
pex11b (140454004): peroxin-11B [K13352]
pex11g (140494755): peroxin-11C [K13353]
slc25a17l (140464544): solute carrier family 25 (peroxisomal adenine nucleotide transporter), member 17 [K13354]
140489240: solute carrier family 25 (peroxisomal adenine nucleotide transporter), member 17 [K13354]
140458063: alcohol-forming fatty acyl-CoA reductase [K13356; EC 1.2.1.84]
far1 (140493726): alcohol-forming fatty acyl-CoA reductase [K13356; EC 1.2.1.84]
nudt7 (140496288): peroxisomal coenzyme A diphosphatase NUDT7 [K17879; EC 3.6.1.77]
